Organism: Bradyrhizobium oligotrophicum S58. Proteins placed by automatic annotation (unreviewed entries).

Sub-pathway: D-ribose 5-phosphate from beta-D-ribopyranose
Step 2 of 2: ribokinase (EC 2.7.1.15). Genes: rbsK (S58_51200, M4ZBH8)
  D-ribose + ATP = D-ribose 5-phosphate + ADP + H(+) [RHEA:13697]

Pathway: D-ribose degradation (carbohydrate metabolism) in Bradyrhizobium oligotrophicum S58.
